# Thiamine metabolism - Colletotrichum higginsianum
KEGG pathway chig00730
Organism: Colletotrichum higginsianum (Eukaryotes > Fungi > Ascomycetes > Sordariomycetes)
The steps and any description are KEGG's general ones. This genome's genes are matched to them by orthology.
Class: Metabolism > Metabolism of cofactors and vitamins

Thiamine biosynthesis, pyridoxal-5P => TMP/thiamine/TPP (module M00898, partly present)
1. Glycine + NAD+ => ADP-5-ethyl-4-methylthiazole-2-carboxylate. NAD+ + Glycine + [Protein]-L-cysteine <=> ADP-5-ethyl-4-methylthiazole-2-carboxylate + Nicotinamide + [Protein]-dehydroalanine + 3 H2O (R10685, EC 2.4.2.60). Catalysed by cysteine-dependent adenosine diphosphate thiazole synthase: CH63R_12560.
2. ADP-5-ethyl-4-methylthiazole-2-carboxylate => 2-(2-Carboxy-4-methylthiazol-5-yl)ethyl phosphate. Reaction R10711. No gene is listed for this step.
3. New starting compound: Pyridoxal phosphate => 4-Amino-2-methyl-5-(phosphooxymethyl)pyrimidine. Pyridoxal phosphate + L-Histidine <=> 4-Amino-2-methyl-5-(phosphooxymethyl)pyrimidine (R10686). Catalysed by pyrimidine precursor biosynthesis enzyme: CH63R_06169.
4. 4-Amino-2-methyl-5-(phosphooxymethyl)pyrimidine => 4-Amino-5-hydroxymethyl-2-methylpyrimidine diphosphate. Reaction R04509. No gene is listed for this step.
5. 4-Amino-5-hydroxymethyl-2-methylpyrimidine diphosphate + 2-(2-Carboxy-4-methylthiazol-5-yl)ethyl phosphate => Thiamin monophosphate. 4-Amino-5-hydroxymethyl-2-methylpyrimidine diphosphate + 2-(2-Carboxy-4-methylthiazol-5-yl)ethyl phosphate <=> Thiamin monophosphate + Diphosphate + CO2 (R10712, EC 2.5.1.3). Catalysed by thiamine-phosphate diphosphorylase / hydroxyethylthiazole kinase: CH63R_02669.
6. Thiamin monophosphate => Thiamine. Thiamin monophosphate + H2O <=> Thiamine + Orthophosphate (R02135, EC 3.1.3.1, 3.1.3.2). Catalysed by alkaline phosphatase: CH63R_01198, CH63R_02002; acid phosphatase: CH63R_00082, CH63R_01793, CH63R_02685, CH63R_06934; low molecular weight phosphotyrosine protein phosphatase: CH63R_08550.
7. Thiamine => Thiamin diphosphate. ATP + Thiamine <=> AMP + Thiamin diphosphate (R00619, EC 2.7.6.2). Catalysed by thiamine pyrophosphokinase: CH63R_05293.

Further reactions
  5-(2-Hydroxyethyl)-4-methylthiazole => 4-Methyl-5-(2-phosphooxyethyl)thiazole. ATP + 5-(2-Hydroxyethyl)-4-methylthiazole <=> ADP + 4-Methyl-5-(2-phosphooxyethyl)thiazole (R04448, EC 2.7.1.50). Catalysed by thiamine-phosphate diphosphorylase / hydroxyethylthiazole kinase: CH63R_02669.
  4-Amino-5-hydroxymethyl-2-methylpyrimidine diphosphate + 4-Methyl-5-(2-phosphooxyethyl)thiazole => Thiamin monophosphate. 4-Amino-5-hydroxymethyl-2-methylpyrimidine diphosphate + 4-Methyl-5-(2-phosphooxyethyl)thiazole <=> Diphosphate + Thiamin monophosphate (R03223, EC 2.5.1.3). Catalysed by thiamine-phosphate diphosphorylase / hydroxyethylthiazole kinase: CH63R_02669.
  Thiamin diphosphate => Thiamin triphosphate. Thiamin diphosphate + ADP <=> Thiamin triphosphate + AMP (R11319, EC 2.7.4.3). Catalysed by adenylate kinase: CH63R_12709.
  [Enzyme]-cysteine + L-Cysteine => [Enzyme]-S-sulfanylcysteine. [Enzyme]-cysteine + L-Cysteine <=> [Enzyme]-S-sulfanylcysteine + L-Alanine (R07460, EC 2.8.1.7). Catalysed by cysteine desulfurase: CH63R_08986.

Compounds on the reference map, across all species
NAD+; Pyridoxal phosphate; Pyruvate; Glycine; Thiamin diphosphate; L-Tyrosine; L-Cysteine; D-Glyceraldehyde 3-phosphate; Thiamine; Thiamin monophosphate; 4-Amino-5-hydroxymethyl-2-methylpyrimidine; Thiamine acetic acid; Thiamin triphosphate; Aminoimidazole ribotide; 5-(2-Hydroxyethyl)-4-methylthiazole; 4-Methyl-5-(2-phosphooxyethyl)thiazole; 4-Amino-2-methyl-5-(phosphooxymethyl)pyrimidine; 4-Amino-5-hydroxymethyl-2-methylpyrimidine diphosphate; Thiamine aldehyde; 1-Deoxy-D-xylulose 5-phosphate; Iminoglycine; Sulfur-carrier protein; [Enzyme]-cysteine; [Enzyme]-S-sulfanylcysteine; Adenylyl-[sulfur-carrier protein]; Thiocarboxy-[sulfur-carrier protein]; N-Formyl-4-amino-5-aminomethyl-2-methylpyrimidine; 2-[(2R,5Z)-2-Carboxy-4-methylthiazol-5(2H)-ylidene]ethyl phosphate; 2-(2-Carboxy-4-methylthiazol-5-yl)ethyl phosphate; 4-Amino-5-aminomethyl-2-methylpyrimidine; ADP-5-ethyl-4-methylthiazole-2-carboxylate

Related pathways
  Glycolysis / Gluconeogenesis; Purine metabolism; Glycine, serine and threonine metabolism; Cysteine and methionine metabolism; Phenylalanine, tyrosine and tryptophan biosynthesis; Vitamin B6 metabolism
